Organism: Cenchrus purpureus
Source: MapMan bin assignment (PLAZA 5.0)

Genes assigned to this bin (1):
- GWHGAORA027437

MapMan bin: Protein biosynthesis > organelle machinery > plastidial ribosome > small ribosomal subunit proteome > component psRPS3
Identifier: 17.7.2.2.3
Parent bin: Protein biosynthesis > organelle machinery > plastidial ribosome > small ribosomal subunit proteome
